Organism: Eubacterium oxidoreducens. Proteins placed by automatic annotation (unreviewed entries).

Sub-pathway: L-serine from 3-phospho-D-glycerate
Step 1 of 3: phosphoglycerate dehydrogenase (EC 1.1.1.95); 2-oxoglutarate reductase (EC 1.1.1.399). Genes: SAMN02910417_01009 (A0A1G6AXQ6)
  (2R)-3-phosphoglycerate + NAD(+) = 3-phosphooxypyruvate + NADH + H(+) [RHEA:12641]
  (R)-2-hydroxyglutarate + NAD(+) = 2-oxoglutarate + NADH + H(+) [RHEA:49612]
Step 2 of 3: phosphoserine transaminase (EC 2.6.1.52). Genes: serC (SAMN02910417_01008, A0A1G6AXP2)
  O-phospho-L-serine + 2-oxoglutarate = 3-phosphooxypyruvate + L-glutamate [RHEA:14329]
  4-(phosphooxy)-L-threonine + 2-oxoglutarate = (R)-3-hydroxy-2-oxo-4-phosphooxybutanoate + L-glutamate [RHEA:16573]

Pathway: L-serine biosynthesis (amino-acid biosynthesis) in Eubacterium oxidoreducens.
